A KEGG organism pathway
Organism: Prevotella herbatica (Prokaryotes > Bacteria > Bacteroidota > Prevotella)
Derived from the reference map by orthology, which does not show that the pathway is active here.

[Reactions]
* 1-Acyl-sn-glycerol 3-phosphate => Phosphatidate. Phosphatidate + CoA <=> 1-Acyl-sn-glycerol 3-phosphate + Acyl-CoA (R02241, EC 2.3.1.51). Catalysed by 1-acyl-sn-glycerol-3-phosphate acyltransferase: prwr041_05330.
* Digalactosyl-diacylglycerol => 1,2-Diacyl-3-beta-D-galactosyl-sn-glycerol. Digalactosyl-diacylglycerol + H2O <=> 1,2-Diacyl-3-beta-D-galactosyl-sn-glycerol + D-Galactose (R04470, EC 3.2.1.22). Catalysed by alpha-galactosidase: prwr041_11610.
* D-Glycerate => 2-Phospho-D-glycerate. D-Glycerate + ATP <=> 2-Phospho-D-glycerate + ADP (R08572, EC 2.7.1.165). Catalysed by glycerate 2-kinase: prwr041_05070.

Name of this pathway: Glycerolipid metabolism - Prevotella herbatica
KEGG pathway pher00561
Class: Metabolism > Lipid metabolism
